Organism: Paracandidimonas soli. Proteins placed by automatic annotation (unreviewed entries).

Member: preQ1 synthase (EC 1.7.1.13). Genes: queF (EV686_108119, A0A4R3UTF1)
  7-aminomethyl-7-carbaguanine + 2 NADP(+) = 7-cyano-7-carbaguanine + 2 NADPH + 3 H(+) [RHEA:13409]
Member: tRNA-guanosine(34) preQ1 transglycosylase (EC 2.4.2.29). Genes: tgt (EV686_105163, A0A4R3V537)
  7-aminomethyl-7-carbaguanine + guanosine(34) in tRNA = 7-aminomethyl-7-carbaguanosine(34) in tRNA + guanine [RHEA:24104]
Member: S-adenosylmethionine:tRNA ribosyltransferase-isomerase (EC 2.4.99.17). Genes: queA (EV686_105164, A0A4R3V7U3)
  7-aminomethyl-7-carbaguanosine(34) in tRNA + S-adenosyl-L-methionine = epoxyqueuosine(34) in tRNA + adenine + L-methionine + 2 H(+) [RHEA:32155]
Member: epoxyqueuosine reductase (EC 1.17.99.6). Genes: queH (EV686_102175, A0A4R3VCC0)
  epoxyqueuosine(34) in tRNA + AH2 = queuosine(34) in tRNA + A + H2O [RHEA:32159]

Pathway: tRNA-queuosine biosynthesis (trna modification) in Paracandidimonas soli.
